ABC transporters - Corvus brachyrhynchos (American crow)
KEGG pathway cbrc02010
Organism: Corvus brachyrhynchos (American crow) (Eukaryotes > Animals > Birds > Passeriformes)
Genes are placed on KEGG's reference pathway by orthology. The organism may not use every step.
Class: Environmental Information Processing > Membrane transport

The ATP-binding cassette (ABC) transporters form one of the largest known protein families, and are widespread in bacteria, archaea, and eukaryotes. They couple ATP hydrolysis to active transport of a wide variety of substrates such as ions, sugars, lipids, sterols, peptides, proteins, and drugs. The structure of a prokaryotic ABC transporter usually consists of three components; typically two integral membrane proteins each having six transmembrane segments, two peripheral proteins that bind and hydrolyze ATP, and a periplasmic (or lipoprotein) substrate-binding protein. Many of the genes for the three components form operons as in fact observed in many bacterial and archaeal genomes. On the other hand, in a typical eukaryotic ABC transporter, the membrane spanning protein and the ATP-binding protein are fused, forming a multi-domain protein with the membrane-spanning domain (MSD) and the nucleotide-binding domain (NBD).

Genes
  ABCA1 (103619199): ATP-binding cassette sub-family [K05641]
  ABCA7 (103622180): ATP-binding cassette sub-family [K05641]
  ABCA2 (103615009): ATP-binding cassette sub-family [K05642]
  ABCA3 (103623300): ATP-binding cassette sub-family [K05643]
  ABCA4 (103612774): retinal-specific ATP-binding cassette transporter isoform X1 [K05644]
  ABCA12 (103624342): ATP-binding cassette sub-family [K05646]
  ABCA13 (103618798): ATP-binding cassette sub-family [K05647]
  ABCA5 (103613369): ATP-binding cassette sub-family [K05648]
  103613905: ATP-binding cassette sub-family
  103613915: ATP-binding cassette sub-family
  103621494: antigen peptide transporter 1 [K05653; EC 7.4.2.14]
  103621495: antigen peptide transporter 2 [K05654; EC 7.4.2.14]
  ABCB8 (103617016): ATP-binding cassette sub-family [K05655]
  ABCB9 (103615916): ATP-binding cassette sub-family [K05656]
  ABCB10 (103624096): ATP-binding cassette sub-family [K05657]
  ABCB1 (103612276): multidrug resistance protein 1 [K05658; EC 7.6.2.2]
  ABCB5 (103613543): ATP-binding cassette sub-family [K05660]
  ABCB6 (103611268): ATP-binding cassette sub-family [K05661]
  ABCB7 (103617866): ATP-binding cassette sub-family [K05662]
  ABCB11 (103616585): bile salt export pump isoform X1 [K05664]
  103615638: multidrug resistance-associated protein 1 [K05665; EC 7.6.2.3]
